A KEGG organism pathway
Organism: Nitrosopumilus ureiphilus (Prokaryotes > Archaea > Nitrososphaerota > Nitrosopumilus)
Genes are placed on KEGG's reference pathway by orthology. The organism may not use every step.

Genes
C5F50_06145: proteasome subunit alpha [K03432; EC 3.4.25.1]
C5F50_09830: proteasome subunit alpha [K03432; EC 3.4.25.1]
C5F50_05200: proteasome subunit beta [K03433; EC 3.4.25.1]
psmB (C5F50_12255): proteasome endopeptidase complex, archaeal, beta subunit [K03433; EC 3.4.25.1]

Name of this pathway: Proteasome - Nitrosopumilus ureiphilus
KEGG pathway nue03050
Class: Genetic Information Processing > Folding, sorting and degradation

The proteasome is a protein-destroying apparatus involved in many essential cellular functions, such as regulation of cell cycle, cell differentiation, signal transduction pathways, antigen processing for appropriate immune responses, stress signaling, inflammatory responses, and apoptosis. It is capable of degrading a variety of cellular proteins in a rapid and timely fashion and most substrate proteins are modified by ubiquitin before their degradation by the proteasome. The proteasome is a large protein complex consisting of a proteolytic core called the 20S particle and ancillary factors that regulate its activity in various ways. The most common form is the 26S proteasome containing one 20S core particle and two 19S regulatory particles that enable the proteasome to degrade ubiquitinated proteins by an ATP-dependent mechanism. Another form is the immunoproteasome containing two 11S regulatory particles, PA28 alpha and PA28 beta, which are induced by interferon gamma under the conditions of intensified immune response. Other regulatory particles include PA28 gamma and PA200. Although PA28 gamma also belongs to a family of activators of the 20S proteasome, it is localized within the nucleus and forms a homoheptamer. PA28 gamma has been implicated in the regulation of cell cycle progression and apoptosis. PA200 has been identified as a large nuclear protein that stimulates proteasomal hydrolysis of peptides.
